Trans-cinnamate biosynthesis in Gossypium barbadense

Class: Phenylpropanoid metabolism. Proteins placed by automatic annotation (unreviewed entries).

Sub-pathway: trans-cinnamate from L-phenylalanine
Step 1 of 1: phenylalanine ammonia-lyase (EC 4.3.1.24); phenylalanine/tyrosine ammonia-lyase (EC 4.3.1.25). Genes: ES319_A09G159000v1 (A0A2P5VY06), ES319_A11G355600v1 (A0A2P5W9N6), ES319_D11G383300v1 (A0A5J5PP36), ES319_D10G239200v1 (A0A5J5PUU4), ES319_D09G163000v1 (A0A5J5Q5T3), ES319_D04G128800v1 (A0A5J5RVE8), ES319_D01G242000v1 (A0A5J5SSY8), ES319_A10G221500v1 (A0A5J5UA39), ES319_A06G081900v1 (A0A5J5VBC7), ES319_A04G091500v1 (A0A5J5W3W8), ES319_A04G091400v1 (A0A5J5W7E9), ES319_A01G227200v1 (A0A5J5X396)
  L-phenylalanine = (E)-cinnamate + NH4(+) [RHEA:21384]
